Pathway: Toluene degradation - Thermomonas brevis
KEGG pathway tbv00623
Organism: Thermomonas brevis (Prokaryotes > Bacteria > other Gammaproteobacteria > Thermomonas)
Derived from the reference map by orthology, which does not show that the pathway is active here.
Class: Metabolism > Xenobiotics biodegradation and metabolism

## Reactions
  3-Chloro-2-methyldienelactone => 3-Chloro-2-methylmaleylacetate. 3-Chloro-2-methyldienelactone + H2O <=> 3-Chloro-2-methylmaleylacetate (R09220, EC 3.1.1.45). Catalysed by carboxymethylenebutenolidase: H9L17_03530.
  2-Chloro-5-methyl-cis-dienelactone => 2-Chloro-5-methylmaleylacetate. 2-Chloro-5-methyl-cis-dienelactone + H2O <=> 2-Chloro-5-methylmaleylacetate (R09222, EC 3.1.1.45). Catalysed by carboxymethylenebutenolidase: H9L17_03530.
